Membrane bioenergetics in Alkalispirochaeta americana ASpG1
Subsystem of EMBL GEMs Alkalispirochaeta americana ASpG1, a genome-scale metabolic model of Alkalispirochaeta americana ASpG1. It holds 3 reactions and 2 genes.
The model file names no subsystems; reactions are grouped by the subsystem or pathway that their identifiers have in BiGG, VMH, KEGG or MetaCyc, so a group may be only a fragment of its pathway.

reaction | equation | compartment | EC | gene rule | PMID
FMN reductase  NADPH dependent | FMN + H+ + NADPH → NADP+ + Flavin mononucleotide reduced | cytosol | - | WP_076488032.1 | -
Menauinol oxidase  72 protons | 4 H+ [cytosol] + 0.5 O2 [cytosol] + Menaquinol 7 [cytosol] → H2O [cytosol] + 4 H+ [extracellular space] + Menaquinone 7 [cytosol] | several | - | - | -
NADH dehydrogenase  Menaquinone 7  no proton | H+ + NADH + Menaquinone 7 → NAD+ + Menaquinol 7 | cytosol | - | WP_076488222.1 | -

Genes: WP_076488032.1, WP_076488222.1